Fatty acid elongation - Anoplophora glabripennis (Asian longhorned beetle)
KEGG pathway agb00062
Organism: Anoplophora glabripennis (Asian longhorned beetle) (Eukaryotes > Animals > Insects > Coleoptera)
The steps and any description are KEGG's general ones. This genome's genes are matched to them by orthology.
Class: Metabolism > Lipid metabolism

Fatty acid elongation in mitochondria (module M00085, complete in this genome):
(1) Acyl-CoA + Acetyl-CoA => 3-Oxoacyl-CoA. Acyl-CoA + Acetyl-CoA <=> CoA + 3-Oxoacyl-CoA (R00391, EC 2.3.1.16). Catalysed by acetyl-CoA acyltransferase 2: yip2 (108914001), 108916293; acetyl-CoA acyltransferase: Mtpbeta (108913669).
(2) 3-Oxoacyl-CoA <=> (3S)-3-Hydroxyacyl-CoA. (3S)-3-Hydroxyacyl-CoA + NAD+ <=> 3-Oxoacyl-CoA + NADH + H+ (R01778, EC 1.1.1.211, 1.1.1.35). Catalysed by 3-hydroxyacyl-CoA dehydrogenase: 108903976; enoyl-CoA hydratase / long-chain 3-hydroxyacyl-CoA dehydrogenase: Mtpalpha (108909349).
(3) (3S)-3-Hydroxyacyl-CoA <=> trans-2,3-Dehydroacyl-CoA. (3S)-3-Hydroxyacyl-CoA <=> trans-2,3-Dehydroacyl-CoA + H2O (R02685, EC 4.2.1.17). Catalysed by enoyl-CoA hydratase: 108911550; enoyl-CoA hydratase / long-chain 3-hydroxyacyl-CoA dehydrogenase: Mtpalpha.
(4) trans-2,3-Dehydroacyl-CoA => Acyl-CoA. Acyl-CoA + NADP+ <=> trans-2,3-Dehydroacyl-CoA + NADPH + H+ (R07162, EC 1.3.1.38). Catalysed by mitochondrial enoyl-[acyl-carrier protein] reductase / trans-2-enoyl-CoA reductase: 108905168, 108905214.
(5) From the substrate of step 1: Butanoyl-CoA + Acetyl-CoA => 3-Oxohexanoyl-CoA. Acetyl-CoA + Butanoyl-CoA <=> CoA + 3-Oxohexanoyl-CoA (R01177, EC 2.3.1.16). Catalysed by acetyl-CoA acyltransferase 2: yip2, 108916293; acetyl-CoA acyltransferase: Mtpbeta.
(6) 3-Oxohexanoyl-CoA <=> (S)-Hydroxyhexanoyl-CoA. (S)-Hydroxyhexanoyl-CoA + NAD+ <=> 3-Oxohexanoyl-CoA + NADH + H+ (R04748, EC 1.1.1.211, 1.1.1.35). Catalysed by 3-hydroxyacyl-CoA dehydrogenase: 108903976; enoyl-CoA hydratase / long-chain 3-hydroxyacyl-CoA dehydrogenase: Mtpalpha.
(7) (S)-Hydroxyhexanoyl-CoA <=> trans-Hex-2-enoyl-CoA. (S)-Hydroxyhexanoyl-CoA <=> trans-Hex-2-enoyl-CoA + H2O (R04749, EC 4.2.1.17). Catalysed by enoyl-CoA hydratase: 108911550; enoyl-CoA hydratase / long-chain 3-hydroxyacyl-CoA dehydrogenase: Mtpalpha.
(8) trans-Hex-2-enoyl-CoA => Hexanoyl-CoA. trans-Hex-2-enoyl-CoA + NADPH + H+ <=> Hexanoyl-CoA + NADP+ (R06985, EC 1.3.1.38). Catalysed by mitochondrial enoyl-[acyl-carrier protein] reductase / trans-2-enoyl-CoA reductase: 108905168, 108905214.
(9) Hexanoyl-CoA + Acetyl-CoA => 3-Oxooctanoyl-CoA. Hexanoyl-CoA + Acetyl-CoA <=> CoA + 3-Oxooctanoyl-CoA (R04747, EC 2.3.1.16). Catalysed by acetyl-CoA acyltransferase 2: yip2, 108916293; acetyl-CoA acyltransferase: Mtpbeta.
(10) 3-Oxooctanoyl-CoA <=> (S)-3-Hydroxyoctanoyl-CoA. (S)-3-Hydroxyoctanoyl-CoA + NAD+ <=> 3-Oxooctanoyl-CoA + NADH + H+ (R04745, EC 1.1.1.211, 1.1.1.35). Catalysed by 3-hydroxyacyl-CoA dehydrogenase: 108903976; enoyl-CoA hydratase / long-chain 3-hydroxyacyl-CoA dehydrogenase: Mtpalpha.
(11) (S)-3-Hydroxyoctanoyl-CoA <=> trans-Oct-2-enoyl-CoA. (S)-3-Hydroxyoctanoyl-CoA <=> trans-Oct-2-enoyl-CoA + H2O (R04746, EC 4.2.1.17). Catalysed by enoyl-CoA hydratase: 108911550; enoyl-CoA hydratase / long-chain 3-hydroxyacyl-CoA dehydrogenase: Mtpalpha.
(12) trans-Oct-2-enoyl-CoA => Octanoyl-CoA. Octanoyl-CoA + NADP+ <=> trans-Oct-2-enoyl-CoA + NADPH + H+ (R03776, EC 1.3.1.38). Catalysed by mitochondrial enoyl-[acyl-carrier protein] reductase / trans-2-enoyl-CoA reductase: 108905168, 108905214.
(13) Octanoyl-CoA + Acetyl-CoA => 3-Oxodecanoyl-CoA. Octanoyl-CoA + Acetyl-CoA <=> CoA + 3-Oxodecanoyl-CoA (R03778, EC 2.3.1.16). Catalysed by acetyl-CoA acyltransferase 2: yip2, 108916293; acetyl-CoA acyltransferase: Mtpbeta.
(14) 3-Oxodecanoyl-CoA <=> (S)-Hydroxydecanoyl-CoA. (S)-Hydroxydecanoyl-CoA + NAD+ <=> 3-Oxodecanoyl-CoA + NADH + H+ (R04743, EC 1.1.1.211, 1.1.1.35). Catalysed by 3-hydroxyacyl-CoA dehydrogenase: 108903976; enoyl-CoA hydratase / long-chain 3-hydroxyacyl-CoA dehydrogenase: Mtpalpha.
(15) (S)-Hydroxydecanoyl-CoA <=> trans-Dec-2-enoyl-CoA. (S)-Hydroxydecanoyl-CoA <=> trans-Dec-2-enoyl-CoA + H2O (R04744, EC 4.2.1.17). Catalysed by enoyl-CoA hydratase: 108911550; enoyl-CoA hydratase / long-chain 3-hydroxyacyl-CoA dehydrogenase: Mtpalpha.
(16) trans-Dec-2-enoyl-CoA => Decanoyl-CoA. Decanoyl-CoA + NADP+ <=> trans-Dec-2-enoyl-CoA + NADPH + H+ (R04753, EC 1.3.1.38). Catalysed by mitochondrial enoyl-[acyl-carrier protein] reductase / trans-2-enoyl-CoA reductase: 108905168, 108905214.
(17) Decanoyl-CoA + Acetyl-CoA => 3-Oxododecanoyl-CoA. Decanoyl-CoA + Acetyl-CoA <=> CoA + 3-Oxododecanoyl-CoA (R04742, EC 2.3.1.16). Catalysed by acetyl-CoA acyltransferase 2: yip2, 108916293; acetyl-CoA acyltransferase: Mtpbeta.
(18) 3-Oxododecanoyl-CoA <=> (S)-3-Hydroxydodecanoyl-CoA. (S)-3-Hydroxydodecanoyl-CoA + NAD+ <=> 3-Oxododecanoyl-CoA + NADH + H+ (R04741, EC 1.1.1.211, 1.1.1.35). Catalysed by 3-hydroxyacyl-CoA dehydrogenase: 108903976; enoyl-CoA hydratase / long-chain 3-hydroxyacyl-CoA dehydrogenase: Mtpalpha.
(19) (S)-3-Hydroxydodecanoyl-CoA <=> 2-trans-Dodecenoyl-CoA. (S)-3-Hydroxydodecanoyl-CoA <=> 2-trans-Dodecenoyl-CoA + H2O (R04170, EC 4.2.1.17). Catalysed by enoyl-CoA hydratase: 108911550; enoyl-CoA hydratase / long-chain 3-hydroxyacyl-CoA dehydrogenase: Mtpalpha.
(20) 2-trans-Dodecenoyl-CoA => Lauroyl-CoA. Lauroyl-CoA + NADP+ <=> 2-trans-Dodecenoyl-CoA + NADPH + H+ (R03856, EC 1.3.1.38). Catalysed by mitochondrial enoyl-[acyl-carrier protein] reductase / trans-2-enoyl-CoA reductase: 108905168, 108905214.
(21) Lauroyl-CoA + Acetyl-CoA => 3-Oxotetradecanoyl-CoA. Lauroyl-CoA + Acetyl-CoA <=> CoA + 3-Oxotetradecanoyl-CoA (R03858, EC 2.3.1.16). Catalysed by acetyl-CoA acyltransferase 2: yip2, 108916293; acetyl-CoA acyltransferase: Mtpbeta.
(22) 3-Oxotetradecanoyl-CoA <=> (S)-3-Hydroxytetradecanoyl-CoA. (S)-3-Hydroxytetradecanoyl-CoA + NAD+ <=> 3-Oxotetradecanoyl-CoA + NADH (R04739, EC 1.1.1.211, 1.1.1.35). Catalysed by 3-hydroxyacyl-CoA dehydrogenase: 108903976; enoyl-CoA hydratase / long-chain 3-hydroxyacyl-CoA dehydrogenase: Mtpalpha.
(23) (S)-3-Hydroxytetradecanoyl-CoA <=> trans-Tetradec-2-enoyl-CoA. (S)-3-Hydroxytetradecanoyl-CoA <=> trans-Tetradec-2-enoyl-CoA + H2O (R04740, EC 4.2.1.17). Catalysed by enoyl-CoA hydratase: 108911550; enoyl-CoA hydratase / long-chain 3-hydroxyacyl-CoA dehydrogenase: Mtpalpha.
(24) trans-Tetradec-2-enoyl-CoA => Tetradecanoyl-CoA. Tetradecanoyl-CoA + NADP+ <=> trans-Tetradec-2-enoyl-CoA + NADPH + H+ (R03989, EC 1.3.1.38). Catalysed by mitochondrial enoyl-[acyl-carrier protein] reductase / trans-2-enoyl-CoA reductase: 108905168, 108905214.
(25) Tetradecanoyl-CoA + Acetyl-CoA => 3-Oxopalmitoyl-CoA. Tetradecanoyl-CoA + Acetyl-CoA <=> CoA + 3-Oxopalmitoyl-CoA (R03991, EC 2.3.1.16). Catalysed by acetyl-CoA acyltransferase 2: yip2, 108916293; acetyl-CoA acyltransferase: Mtpbeta.
(26) 3-Oxopalmitoyl-CoA <=> (S)-3-Hydroxyhexadecanoyl-CoA. (S)-3-Hydroxyhexadecanoyl-CoA + NAD+ <=> 3-Oxopalmitoyl-CoA + NADH + H+ (R04737, EC 1.1.1.211, 1.1.1.35). Catalysed by 3-hydroxyacyl-CoA dehydrogenase: 108903976; enoyl-CoA hydratase / long-chain 3-hydroxyacyl-CoA dehydrogenase: Mtpalpha.
(27) (S)-3-Hydroxyhexadecanoyl-CoA <=> trans-Hexadec-2-enoyl-CoA. (S)-3-Hydroxyhexadecanoyl-CoA <=> trans-Hexadec-2-enoyl-CoA + H2O (R04738, EC 4.2.1.17). Catalysed by enoyl-CoA hydratase: 108911550; enoyl-CoA hydratase / long-chain 3-hydroxyacyl-CoA dehydrogenase: Mtpalpha.
(28) trans-Hexadec-2-enoyl-CoA => Palmitoyl-CoA. Palmitoyl-CoA + NADP+ <=> trans-Hexadec-2-enoyl-CoA + NADPH + H+ (R01278, EC 1.3.1.38). Catalysed by mitochondrial enoyl-[acyl-carrier protein] reductase / trans-2-enoyl-CoA reductase: 108905168, 108905214.

Further reactions:
- Palmitoyl-CoA => Hexadecanoic acid. Palmitoyl-CoA + H2O <=> CoA + Hexadecanoic acid (R01274, EC 3.1.2.22). Catalysed by palmitoyl-protein thioesterase: Ppt1 (108905197), Ppt2 (108910206).
- Malonyl-CoA + Very-long-chain acyl-CoA => Very-long-chain 3-oxoacyl-CoA. Very-long-chain acyl-CoA + Malonyl-CoA <=> Very-long-chain 3-oxoacyl-CoA + CO2 + CoA (R10825, EC 2.3.1.199). Catalysed by elongation of very long chain fatty acids protein 6: Baldspot (108916053); elongation of very long chain fatty acids protein 4: 108906873, 108907150; elongation of very long chain fatty acids protein 7: 108905752, 108905754, 108907998, 108908003, 108913580.
- Very-long-chain 3-oxoacyl-CoA => Very-long-chain (3R)-3-hydroxyacyl-CoA. Very-long-chain (3R)-3-hydroxyacyl-CoA + NADP+ <=> Very-long-chain 3-oxoacyl-CoA + NADPH + H+ (R10826, EC 1.1.1.330). Catalysed by 17beta-estradiol 17-dehydrogenase / very-long-chain 3-oxoacyl-CoA reductase: spidey (108909742).
- Very-long-chain (3R)-3-hydroxyacyl-CoA => Very-long-chain trans-2,3-dehydroacyl-CoA. Very-long-chain (3R)-3-hydroxyacyl-CoA <=> Very-long-chain trans-2,3-dehydroacyl-CoA + H2O (R10827, EC 4.2.1.134). Catalysed by very-long-chain (3R)-3-hydroxyacyl-CoA dehydratase: Hacd1 (108910983), Hacd2 (108916395).
- Very-long-chain trans-2,3-dehydroacyl-CoA => Long-chain acyl-CoA. Very-long-chain acyl-CoA + NADP+ <=> Very-long-chain trans-2,3-dehydroacyl-CoA + NADPH + H+ (R10828, EC 1.3.1.93). Catalysed by very-long-chain enoyl-CoA reductase: Sc2 (108907369).

Modules complete in this genome:
- Fatty acid elongation in endoplasmic reticulum (M00415)
- Fatty acid elongation in mitochondria (M00085)
